Organism: Lactococcus garvieae Lg2. Proteins placed by automatic annotation (unreviewed entries).

Sub-pathway: 1,4-dihydroxy-2-naphthoate from chorismate
Step 2 of 7: 2-succinyl-5-enolpyruvyl-6-hydroxy-3-cyclohexene-1-carboxylic-acid synthase (EC 2.2.1.9). Genes: menD (LCGL_0638, F9VCP7)
  isochorismate + 2-oxoglutarate + H(+) = 5-enolpyruvoyl-6-hydroxy-2-succinyl-cyclohex-3-ene-1-carboxylate + CO2 [RHEA:25593]
Step 3 of 7: 2-succinyl-6-hydroxy-2,4-cyclohexadiene-1-carboxylate synthase (EC 4.2.99.20). Genes: menH (LCGL_0637, F9VCP6)
  5-enolpyruvoyl-6-hydroxy-2-succinyl-cyclohex-3-ene-1-carboxylate = (1R,6R)-6-hydroxy-2-succinyl-cyclohexa-2,4-diene-1-carboxylate + pyruvate [RHEA:25597]
Step 5 of 7: o-succinylbenzoate--CoA ligase (EC 6.2.1.26). Genes: menE (LCGL_0635, F9VCP4)
  2-succinylbenzoate + ATP + CoA = 2-succinylbenzoyl-CoA + AMP + diphosphate [RHEA:17009]
Step 6 of 7: 1,4-dihydroxy-2-naphthoyl-CoA synthase (EC 4.1.3.36). Genes: menB (LCGL_0636, F9VCP5)
  2-succinylbenzoyl-CoA + H(+) = 1,4-dihydroxy-2-naphthoyl-CoA + H2O [RHEA:26562]

Pathway: 1,4-dihydroxy-2-naphthoate biosynthesis (quinol/quinone metabolism) in Lactococcus garvieae Lg2.
